Pathway: Virion - Ebolavirus, Lyssavirus and Morbillivirus - Formica exsecta (narrow-headed ant)
KEGG pathway fex03265
Organism: Formica exsecta (narrow-headed ant) (Eukaryotes > Animals > Insects > Hymenoptera)
Genes are placed on KEGG's reference pathway by orthology. The organism may not use every step.
Class: Genetic Information Processing > Information processing in viruses

Genes
- 115235361: NPC intracellular cholesterol transporter 1 homolog 1b-like [K12385]
- Npc1a (115243933): NPC intracellular cholesterol transporter 1 isoform X1 [K12385]
- 115245217: NPC1-like intracellular cholesterol transporter 1 [K12385]
- Fas2 (115234000): fasciclin-2 isoform X1 [K06491]
